EMBL GEMs Rubritepida flocculans DSM 14296: Other Amino Acid Metabolism
Organism: Rubritepida flocculans DSM 14296
3 reactions and 7 genes.
The model file names no subsystems; reactions are grouped by the subsystem or pathway that their identifiers have in BiGG, VMH, KEGG or MetaCyc, so a group may be only a fragment of its pathway.

1. Choline dehydrogenase (CHOLD), EC 1.1.1.1
   Choline + NAD+ => Betaine aldehyde + H+ + NADH  (cytosol)
   Genes: WP_027284198.1 or WP_027284642.1 or WP_027284740.1

2. D amino acid oxidase (DALAOX), EC 1.4.3.3
   D-Alanine + H2O + O2 => Hydrogen peroxide + Ammonium + Pyruvate  (cytosol)
   Genes: WP_051212464.1

3. G glutamyltransferase (GTMLT), EC 2.3.2.2
   L-Alanine + Reduced glutathione => Cys-Gly + 5 L Glutamyl L alanine  (cytosol)
   Genes: WP_084602651.1 or (WP_027283702.1 and WP_027284879.1)

Genes: WP_027284198.1, WP_027284642.1, WP_027284740.1, WP_051212464.1, WP_084602651.1, WP_027283702.1, WP_027284879.1